XMP biosynthesis via de novo pathway in Thetidibacter halocola

Class: Purine metabolism. Proteins placed by automatic annotation (unreviewed entries).

Sub-pathway: XMP from IMP
Step 1 of 1: IMP dehydrogenase (EC 1.1.1.205). Genes: guaB (KB874_00800, A0A8J8B5T8)
  IMP + NAD(+) + H2O = XMP + NADH + H(+) [RHEA:11708]
